Organism: Anaerocolumna sedimenticola. Proteins placed by automatic annotation (unreviewed entries).

Sub-pathway: L-glutamate 5-semialdehyde from L-glutamate
Step 1 of 2: glutamate 5-kinase (EC 2.7.2.11). Genes: proB (Ana3638_17935, A0A6P1TMI9)
  L-glutamate + ATP = L-glutamyl 5-phosphate + ADP [RHEA:14877]
Step 2 of 2: glutamate-5-semialdehyde dehydrogenase (EC 1.2.1.41). Genes: proA (Ana3638_17920, A0A6P1TSJ9)
  L-glutamate 5-semialdehyde + phosphate + NADP(+) = L-glutamyl 5-phosphate + NADPH + H(+) [RHEA:19541]

Sub-pathway: L-proline from L-glutamate 5-semialdehyde
Step 1 of 1: pyrroline-5-carboxylate reductase (EC 1.5.1.2). Genes: proC (Ana3638_17895, A0A6P1TN46)
  L-proline + NAD(+) = (S)-1-pyrroline-5-carboxylate + NADH + 2 H(+) [RHEA:14105]
  L-proline + NADP(+) = (S)-1-pyrroline-5-carboxylate + NADPH + 2 H(+) [RHEA:14109]

Pathway: L-proline biosynthesis (amino-acid biosynthesis) in Anaerocolumna sedimenticola.
